# Quorum sensing - Coxiella endosymbiont of Amblyomma nuttalli
KEGG pathway ceno02024
Organism: Coxiella endosymbiont of Amblyomma nuttalli (Prokaryotes > Bacteria > other Gammaproteobacteria > Coxiella)
The steps and any description are KEGG's general ones. This genome's genes are matched to them by orthology.
Class: Cellular Processes > Cellular community - prokaryotes

Genes
  CEAn_00489: Phospho-2-dehydro-3-deoxyheptonate aldolase, Phe-sensitive [K01626; EC 2.5.1.54]
  CEAn_00668: Riboflavin biosynthesis protein RibD [K11752; EC 3.5.4.26, 1.1.1.193]
  CEAn_00014: Membrane protein insertase YidC [K03217]
  CEAn_00251: Protein translocase subunit SecE [K03073]
  CEAn_00119: Protein-export membrane protein SecG [K03075]
  CEAn_00284: Protein translocase subunit SecY [K03076]
  CEAn_00437: preprotein translocase subunit YajC [K03210]
  CEAn_00224: Protein translocase subunit SecA [K03070; EC 7.4.2.8]
  CEAn_00006: Signal recognition particle receptor FtsY [K03110]
  CEAn_00476: Signal recognition particle protein [K03106; EC 3.6.5.4]
